Gluconeogenesis in Celeribacter halophilus

Class: Carbohydrate biosynthesis. Proteins placed by automatic annotation (unreviewed entries).

Member: glucose-6-phosphate isomerase (EC 5.3.1.9). Genes: pgi (SAMN04488138_10859, A0A1I3TCC4)
  alpha-D-glucose 6-phosphate = beta-D-fructose 6-phosphate [RHEA:11816]
Member: triose-phosphate isomerase (EC 5.3.1.1). Genes: tpiA (SAMN04488138_103234, A0A1I3Q768)
  D-glyceraldehyde 3-phosphate = dihydroxyacetone phosphate [RHEA:18585]
Member: phosphoenolpyruvate carboxykinase (ATP) (EC 4.1.1.49). Genes: pckA (SAMN04488138_10734, A0A1I3SRK2)
  oxaloacetate + ATP = phosphoenolpyruvate + ADP + CO2 [RHEA:18617]
Member: pyruvate carboxylase (EC 6.4.1.1). Genes: SAMN04488138_11650 (A0A1I3VMD8)
  hydrogencarbonate + pyruvate + ATP = oxaloacetate + ADP + phosphate + H(+) [RHEA:20844]
